Pathway: Acarbose and validamycin biosynthesis - Caballeronia cordobensis
KEGG pathway bue00525
Organism: Caballeronia cordobensis (Prokaryotes > Bacteria > Betaproteobacteria > Caballeronia)
The steps and any description are KEGG's general ones. This genome's genes are matched to them by orthology.
Class: Metabolism > Biosynthesis of other secondary metabolites

[Reactions]
- D-Glucose 1-phosphate => dTDP-glucose. dTTP + D-Glucose 1-phosphate <=> Diphosphate + dTDP-glucose (R02328, EC 2.7.7.24). Catalysed by glucose-1-phosphate thymidylyltransferase: BRPE67_ACDS21570.
- dTDP-glucose => dTDP-4-oxo-6-deoxy-D-glucose. dTDP-glucose <=> dTDP-4-oxo-6-deoxy-D-glucose + H2O (R06513, EC 4.2.1.46). Catalysed by dTDP-glucose 4,6-dehydratase: BRPE67_ACDS21580.
